Gut microbiome atlas model msp_0857: Folate biosynthesis
Organism: unclassified Muribaculaceae (metagenomic species pangenome msp_0857)
12 reactions.
The model file names no subsystems; reactions are grouped by the subsystem or pathway that their identifiers have in BiGG, VMH, KEGG or MetaCyc, so a group may be only a fragment of its pathway.

- H2O + GTP -> Formamidopyrimidine nucleoside triphosphate in the cytosol. GTP 7,8-8,9-dihydrolase (EC 3.5.4.16), no gene assigned.
- H2O + Formamidopyrimidine nucleoside triphosphate <-> Formate + H+ + 2,5-Diaminopyrimidine nucleoside triphosphate in the cytosol. Formamidopyrimidine nucleoside triphosphate 7,8-8,9-dihydrolase (EC 3.5.4.16), no gene assigned.
- 2,5-Diaminopyrimidine nucleoside triphosphate <-> 2,5-Diamino-6-(5'-triphosphoryl-3',4'-trihydroxy-2'-oxopentyl)- amino-4-oxopyrimidine in the cytosol. GTP 7,8-8,9-dihydrolase (EC 3.5.4.16, 6.-.-.-), no gene assigned.
- 2,5-Diamino-6-(5'-triphosphoryl-3',4'-trihydroxy-2'-oxopentyl)- amino-4-oxopyrimidine -> H2O + 7,8-Dihydroneopterin 3'-triphosphate in the cytosol. 2-Amino-4-hydroxy-6-(erythro-1,2,3-trihydroxypropyl) (EC 3.5.4.16), no gene assigned.
- 7,8-Dihydroneopterin 3'-triphosphate <-> H+ + Triphosphate + 6-Pyruvoyltetrahydropterin in the cytosol. 2-Amino-4-hydroxy-6-(erythro-1,2,3-trihydroxypropyl) (EC 4.2.3.12), no gene assigned.
- 3 H2O + 7,8-Dihydroneopterin 3'-triphosphate -> 3 Phosphate + 3 H+ + Dihydroneopterin in the cytosol. 2-Amino-4-hydroxy-6-(erythro-1,2,3-trihydroxypropyl) (EC 3.1.3.1), no gene assigned.
- Dihydroneopterin <-> Glycolaldehyde + 6-hydroxymethyl dihydropterin in the cytosol. 2-Amino-4-hydroxy-6-(D-erythro-1,2,3-trihydroxypropyl)-7,8- (EC 4.1.2.25), no gene assigned.
- ABEE + 6-hydroxymethyl dihydropterin -> H2O + Dihydropteroate in the cytosol. 2-Amino-4-hydroxy-6-hydroxymethyl-7,8-dihydropteridine:4- (EC 2.5.1.15), no gene assigned.
- ATP + L-Glutamate + Dihydropteroate -> ADP + Phosphate + H+ + Dihydrofolate in the cytosol. 7,8-dihydropteroate:L-glutamate ligase (ADP-forming) (EC 6.3.2.12, 6.3.2.17), no gene assigned.
- ATP + 6-hydroxymethyl dihydropterin -> AMP + 2-Amino-4-hydroxy-6-hydroxymethyl-7-8-dihydropteridinediphosphate in the cytosol. ATP:2-amino-4-hydroxy-6-hydroxymethyl-7,8-dihydropteridine (EC 2.7.6.3), no gene assigned.
- ABEE + 2-Amino-4-hydroxy-6-hydroxymethyl-7-8-dihydropteridinediphosphate -> PPi + Dihydropteroate in the cytosol. 2-Amino-4-hydroxy-6-hydroxymethyl-7,8-dihydropteridine- (EC 2.5.1.15), no gene assigned.
- ATP + L-Glutamate + Tetrahydrofolate -> ADP + Phosphate + H+ + THF-L-glutamate in the cytosol. Tetrahydrofolate:L-glutamate gamma-ligase (ADP-forming) (EC 6.3.2.17), no gene assigned.